A KEGG organism pathway
Organism: Limosilactobacillus pontis (Prokaryotes > Bacteria > Bacilli > Limosilactobacillus)
Derived from the reference map by orthology, which does not show that the pathway is active here.

Reaction sequence 1:
1. Pyruvate + Thiamin diphosphate => 2-(alpha-Hydroxyethyl)thiamine diphosphate. Pyruvate + Thiamin diphosphate <=> 2-(alpha-Hydroxyethyl)thiamine diphosphate + CO2 (R00014, EC 1.2.4.1). Catalysed by pyruvate dehydrogenase E1 component subunit alpha: pdhA (LP475_03305); pyruvate dehydrogenase E1 component subunit beta: LP475_03310.
2. 2-(alpha-Hydroxyethyl)thiamine diphosphate + Enzyme N6-(lipoyl)lysine <=> [Dihydrolipoyllysine-residue acetyltransferase] S-acetyldihydrolipoyllysine + Thiamin diphosphate (R03270, EC 1.2.4.1). Catalysed by pyruvate dehydrogenase E1 component subunit alpha: pdhA; pyruvate dehydrogenase E1 component subunit beta: LP475_03310.
3. [Dihydrolipoyllysine-residue acetyltransferase] S-acetyldihydrolipoyllysine => Acetyl-CoA + Enzyme N6-(dihydrolipoyl)lysine. Acetyl-CoA + Enzyme N6-(dihydrolipoyl)lysine <=> CoA + [Dihydrolipoyllysine-residue acetyltransferase] S-acetyldihydrolipoyllysine (R02569, EC 2.3.1.12). Catalysed by pyruvate dehydrogenase E2 component (dihydrolipoyllysine-residue acetyltransferase): LP475_03315.
Alternative to steps 1-3: Pyruvate => Acetyl-CoA. Pyruvate + CoA + NAD+ <=> Acetyl-CoA + CO2 + NADH + H+ (R00209, EC 1.2.1.104). Catalysed by pyruvate dehydrogenase E1 component subunit alpha: pdhA; pyruvate dehydrogenase E1 component subunit beta: LP475_03310; dihydrolipoyl dehydrogenase: lpdA (LP475_03320); pyruvate dehydrogenase E2 component (dihydrolipoyllysine-residue acetyltransferase): LP475_03315.
4. Enzyme N6-(dihydrolipoyl)lysine <=> Enzyme N6-(lipoyl)lysine. Enzyme N6-(dihydrolipoyl)lysine + NAD+ <=> Enzyme N6-(lipoyl)lysine + NADH + H+ (R07618, EC 1.8.1.4). Catalysed by dihydrolipoyl dehydrogenase: lpdA.

Further reactions:
Dihydrolipoylprotein => Enzyme N6-(dihydrolipoyl)lysine. Dihydrolipoylprotein + Lipoyl-carrier protein E2 <=> Glycine cleavage system H + Enzyme N6-(dihydrolipoyl)lysine (R12432, EC 2.3.1.204). Catalysed by lipoyl-[GcvH]:protein N-lipoyltransferase: LP475_01280.
Dihydrolipoylprotein <=> Lipoylprotein. Dihydrolipoylprotein + NAD+ <=> Lipoylprotein + NADH + H+ (R03815, EC 1.8.1.4). Catalysed by dihydrolipoyl dehydrogenase: lpdA.
(R)-Lipoate => Lipoyl-AMP. ATP + (R)-Lipoate <=> Diphosphate + Lipoyl-AMP (R07770, EC 6.3.1.20). Catalysed by lipoate---protein ligase: LP475_04590, LP475_05300, LP475_07890.
Octanoic acid => [Lipoyl-carrier protein E2]-N6-octanoyl-L-lysine. ATP + Octanoic acid + Lipoyl-carrier protein E2 <=> [Lipoyl-carrier protein E2]-N6-octanoyl-L-lysine + AMP + Diphosphate (R12429, EC 6.3.1.20). Catalysed by lipoate---protein ligase: LP475_04590, LP475_05300, LP475_07890.
(R)-Lipoate => Lipoylprotein. ATP + (R)-Lipoate + Glycine cleavage system H <=> Lipoylprotein + AMP + Diphosphate (R12433, EC 6.3.1.20). Catalysed by lipoate---protein ligase: LP475_04590, LP475_05300, LP475_07890.
Dihydrolipoate => Dihydrolipoyl-AMP. ATP + Dihydrolipoate <=> Dihydrolipoyl-AMP + Diphosphate (R12434). Catalysed by lipoate---protein ligase: LP475_04590, LP475_05300, LP475_07890.
(R)-Lipoate => Enzyme N6-(lipoyl)lysine. ATP + (R)-Lipoate + Lipoyl-carrier protein E2 <=> Enzyme N6-(lipoyl)lysine + AMP + Diphosphate (R12449, EC 6.3.1.20). Catalysed by lipoate---protein ligase: LP475_04590, LP475_05300, LP475_07890.

Other genes on the map:
LP475_05295: hypothetical protein [K02437]

The pathway described above: Lipoic acid metabolism - Limosilactobacillus pontis
KEGG pathway lpon00785
Class: Metabolism > Metabolism of cofactors and vitamins

Modules complete in this genome:
Pyruvate oxidation, pyruvate => acetyl-CoA (M00307)
